Molybdopterin biosynthesis in Paraglaciecola arctica BSs20135

Class: Cofactor biosynthesis. Proteins placed by automatic annotation (unreviewed entries).

Member: molybdopterin synthase (EC 2.8.1.12). Genes: moaE (GARC_0627, K6YLT9)
  2 [molybdopterin-synthase sulfur-carrier protein]-C-terminal-Gly-aminoethanethioate + cyclic pyranopterin phosphate + H2O = molybdopterin + 2 [molybdopterin-synthase sulfur-carrier protein]-C-terminal Gly-Gly + 2 H(+) [RHEA:26333]
Member: molybdopterin molybdotransferase (EC 2.10.1.1). Genes: moeA (GARC_5074, K6XMY3)
  adenylyl-molybdopterin + molybdate = Mo-molybdopterin + AMP + H(+) [RHEA:35047]
Member: cyclic pyranopterin monophosphate synthase (EC 4.6.1.17). Genes: moaC (GARC_0625, K6Y100)
  (8S)-3',8-cyclo-7,8-dihydroguanosine 5'-triphosphate = cyclic pyranopterin phosphate + diphosphate [RHEA:49580]
Other members. Genes: moaB (GARC_0624, K6Z2B5)
